Ribosome biogenesis in eukaryotes - Bombus terrestris (buff-tailed bumblebee)
KEGG pathway bter03008
Organism: Bombus terrestris (buff-tailed bumblebee) (Eukaryotes > Animals > Insects > Hymenoptera)
Derived from the reference map by orthology, which does not show that the pathway is active here.
Class: Genetic Information Processing > Translation

## Genes
  CkIIbeta (100644006): casein kinase II subunit beta isoform X3 [K03115]
  CkIIalpha (100650733): casein kinase II subunit alpha isoform X1 [K03097; EC 2.7.11.1]
  Mat89Ba (100642396): LOW QUALITY PROTEIN: nucleolar protein 6 [K14544]
  100644141: ribosomal RNA-processing protein 7 homolog A isoform X1 [K14545]
  100649903: WD repeat-containing protein 43 [K14546]
  l(3)72Dn (100645054): LOW QUALITY PROTEIN: U3 small nucleolar RNA-associated protein 4 homolog [K14548]
  100648806: U3 small nucleolar RNA-associated protein 15 homolog [K14549]
  l(2)k09022 (100645918): HEAT repeat-containing protein 1 [K14550]
  l(2)05287 (100649764): WD repeat-containing protein 75 [K14552]
  wcd (100650417): U3 small nucleolar RNA-associated protein 18 homolog [K14553]
  105667041: WD repeat-containing protein 36-like [K14554]
  100650738: transducin beta-like protein 3 [K14555]
  100649918: WD repeat-containing protein 3 isoform X1 [K14556]
  100644888: U3 small nucleolar RNA-associated protein 6 homolog [K14557]
  100646021: periodic tryptophan protein 2 homolog [K14558]
  100643084: LOW QUALITY PROTEIN: U3 small nucleolar ribonucleoprotein protein MPP10 [K14559]
  105666586: U3 small nucleolar ribonucleoprotein protein IMP3 [K14560]
  100643305: U3 small nucleolar ribonucleoprotein protein IMP4 [K14561]
  Fib (100651750): rRNA 2'-O-methyltransferase fibrillarin [K14563; EC 2.1.1.-]
  Nop56 (100642315): nucleolar protein 56 [K14564]
  hoip (105666221): NHP2-like protein 1 [K12845]
  Nop60B (100643399): LOW QUALITY PROTEIN: H/ACA ribonucleoprotein complex subunit 4 [K11131; EC 5.4.99.-]
  NHP2 (100646272): H/ACA ribonucleoprotein complex subunit 2-like protein [K11129]
  Gar1 (100643429): H/ACA ribonucleoprotein complex subunit 1 [K11128]
  Nop10 (100642793): H/ACA ribonucleoprotein complex subunit 3 [K11130]
  Bka (100650913): rRNA-processing protein FCF1 homolog [K14566]
  100644790: U3 small nucleolar RNA-associated protein 14 homolog C [K14567]
  drosha (100650840): ribonuclease 3 [K03685; EC 3.1.26.3]
  100650006: ribosomal RNA small subunit methyltransferase NEP1 [K14568; EC 2.1.1.260]
  100649776: LOW QUALITY PROTEIN: ribosome biogenesis protein BMS1 homolog [K14569]
  l(1)G0020 (100650439): RNA cytidine acetyltransferase [K14521; EC 2.3.1.-]
  Rtc1 (100652229): RNA 3'-terminal phosphate cyclase-like protein [K11108]
  Pop1 (100644300): ribonucleases P/MRP protein subunit POP1 [K01164; EC 3.1.26.5]
  100649651: LOW QUALITY PROTEIN: uncharacterized protein LOC100649651 [K14523; EC 3.1.26.5]
  Pop4 (100645474): ribonuclease P protein subunit p29 isoform X2 [K03538; EC 3.1.26.5]
  100646179: ribonuclease P/MRP protein subunit POP5 [K03537; EC 3.1.26.5]
  100646412: ribonuclease P/MRP protein subunit POP5-like [K03537; EC 3.1.26.5]
  Rpp25 (100645482): ribonuclease P protein subunit p25-like protein [K14525; EC 3.1.26.5]
  Rpp20 (100645030): ribonuclease P protein subunit p20 isoform X1 [K14527; EC 3.1.26.5]
  Rpp30 (100642485): LOW QUALITY PROTEIN: ribonuclease P protein subunit p30 [K03539; EC 3.1.26.5]
  100650165: LOW QUALITY PROTEIN: ribonuclease P protein subunit p40 [K14530; EC 3.1.26.5]
  Rexo5 (100650687): putative RNA exonuclease NEF-sp isoform X1 [K14570; EC 3.1.-.-]
  100644511: LOW QUALITY PROTEIN: RNA exonuclease 1 homolog [K14570; EC 3.1.-.-]
  100646310: uncharacterized protein LOC100646310 isoform X2 [K14570; EC 3.1.-.-]
  100644000: probable oligoribonuclease [K13288; EC 3.1.-.-]
  100643393: probable oligoribonuclease [K13288; EC 3.1.-.-]
  pcm (100649909): LOW QUALITY PROTEIN: 5'-3' exoribonuclease 1 [K12618; EC 3.1.13.-]
  Rat1 (100644887): 5'-3' exoribonuclease 2 homolog [K12619; EC 3.1.13.-]
  Non1 (100646576): nucleolar GTP-binding protein 1 [K06943]
  Ns2 (100643924): nucleolar GTP-binding protein 2 [K14537]
  Ns1 (100652178): guanine nucleotide-binding protein-like 3 homolog [K14538]
  smid (100647802): nuclear valosin-containing protein-like isoform X1 [K14571]
  100645391: midasin [K14572]
  100648633: RNA-binding protein 28 isoform X2 [K14573]
  100644181: RNA-binding protein NOB1 [K11883]
  Ran (100646748): LOW QUALITY PROTEIN: GTP-binding nuclear protein Ran [K07936]
  emb (100651273): exportin-1 [K14290]
  Nmd3 (100644583): 60S ribosomal export protein NMD3 [K07562]
  100650712: nuclear RNA export factor 1 [K14284]
  100642943: nuclear RNA export factor 1 [K14284]
  105666311: nuclear RNA export factor 2-like [K14284]
  Nxt1 (100648665): NTF2-related export protein [K14285]
  eIF6 (100645278): eukaryotic translation initiation factor 6 [K03264]
  Sbds (100651808): ribosome maturation protein SBDS [K14574]
  100650750: elongation factor-like GTPase 1 isoform X1 [K14536; EC 3.6.5.-]
  Ns3 (100646541): large subunit GTPase 1 homolog [K14539; EC 3.6.1.-]
  105665610: spermatogenesis-associated protein 5 isoform X1 [K14575]
  Ak6 (100647008): adenylate kinase isoenzyme 6 [K18532; EC 2.7.4.3]
  RIOK1 (100644067): serine/threonine-protein kinase RIO1 isoform X1 [K07178; EC 2.7.11.1]
  RIOK2 (100645661): serine/threonine-protein kinase RIO2 isoform X2 [K07179; EC 2.7.11.1]
